D-Amino acid metabolism - Leuconostoc citreum
KEGG pathway lci00470
Organism: Leuconostoc citreum (Prokaryotes > Bacteria > Bacilli > Leuconostoc)
The steps and any description are KEGG's general ones. This genome's genes are matched to them by orthology.
Class: Metabolism > Metabolism of other amino acids

[Reactions]
* L-Alanine <=> D-Alanine (R00401, EC 5.1.1.1). Catalysed by alanine racemase: alr1 (LCK_00141), alr2 (LCK_00225).
* D-Alanine => D-Alanyl-D-alanine. ATP + 2 D-Alanine <=> ADP + Orthophosphate + D-Alanyl-D-alanine (R01150, EC 6.3.2.4). Catalysed by D-alanine-D-alanine ligase: ddl (LCK_00212).
* D-Alanine => O-D-Alanyl-poly(ribitol phosphate). ATP + D-Alanine + Poly(ribitol phosphate) <=> AMP + Diphosphate + O-D-Alanyl-poly(ribitol phosphate) (R02718, EC 6.1.1.13). Catalysed by D-alanine--poly(phosphoribitol) ligase subunit 1: LCK_01239; D-alanine--poly(phosphoribitol) ligase subunit 2: dltC (LCK_01237).
* D-Glutamine => D-Glutamate. D-Glutamine + H2O <=> D-Glutamate + Ammonia (R01579, EC 3.5.1.2). Catalysed by phosphoribosylformylglycinamidine synthase subunit PurQ / glutaminase: purQ (LCK_00606).
* D-Glutamate => UDP-N-acetylmuramoyl-L-alanyl-D-glutamate. ATP + UDP-N-acetylmuramoyl-L-alanine + D-Glutamate <=> ADP + Orthophosphate + UDP-N-acetylmuramoyl-L-alanyl-D-glutamate (R02783, EC 6.3.2.9). Catalysed by UDP-N-acetylmuramoylalanine--D-glutamate ligase: murD (LCK_00528).
* L-Glutamate <=> D-Glutamate (R00260, EC 5.1.1.3). Catalysed by glutamate racemase: murI (LCK_01234).
* meso-2,6-Diaminoheptanedioate => L-Lysine. meso-2,6-Diaminoheptanedioate <=> L-Lysine + CO2 (R00451, EC 4.1.1.20). Catalysed by diaminopimelate decarboxylase: lysA (LCK_01156).
